Fatty acid biosynthesis in Pseudokineococcus lusitanus

Class: Lipid metabolism. Proteins placed by automatic annotation (unreviewed entries).

Member: beta-ketoacyl-[acyl-carrier-protein] synthase III (EC 2.3.1.180). Genes: fabH (EDC03_0387, A0A3N1HTN5)
  malonyl-[ACP] + acetyl-CoA + H(+) = 3-oxobutanoyl-[ACP] + CO2 + CoA [RHEA:12080]
Other members. Genes: acpP (EDC03_0388, A0A3N1HTD1)
